Organism: Oryza sativa Japonica Group
Source: MapMan bin assignment (MapMan store resource 541)

Genes assigned to this bin (1):
- LOC4347731 (uncharacterized LOC4347731)

MapMan bin: Vesicle trafficking > multi-pathway trafficking regulation > vesicle tethering > TRAPP-II complex-specific components > component TRAPPC2L
Identifier: 22.5.2.6.3
Parent bin: Vesicle trafficking > multi-pathway trafficking regulation > vesicle tethering > TRAPP-II complex-specific components
